EMBL GEMs Rhodoferax antarcticus DSM 24876: Pyruvate metabolism
Organism: Rhodoferax antarcticus DSM 24876
8 reactions and 8 genes.
The model file names no subsystems; reactions are grouped by the subsystem or pathway that their identifiers have in BiGG, VMH, KEGG or MetaCyc, so a group may be only a fragment of its pathway.

1. Acetate kinase (ACKr), EC 2.7.2.15
   Acetate + ATP <-> Acetyl phosphate + ADP  (cytosol)
   Genes: WP_075585947.1 or WP_075586581.1

2. Phosphotransacetylase (PTAr), EC 2.3.1.8
   Acetyl-CoA + Phosphate <-> Acetyl phosphate + CoA  (cytosol)
   Genes: WP_075586580.1 or WP_075588130.1

3. Acetyl-CoA synthetase (ACS), EC 6.2.1.1
   Acetate + ATP + CoA -> Acetyl-CoA + AMP + Diphosphate  (cytosol)
   Genes: WP_075586793.1

4. Succinyl-CoA:acetate CoA transferase (SUCOAACTr), EC 2.8.3.18
   Acetate + Succinyl-CoA <-> Acetyl-CoA + Succinate  (cytosol)
   Genes: WP_075587217.1

5. Aldose reductase (acetol) (ALR3)
   Acetol + H+ + NADPH -> (S)-Propane-1,2-diol + NADP+  (cytosol)

6. Oxaloacetate decarboxylase (OAADC), EC 4.1.1.3
   H+ + Oxaloacetate -> CO2 + Pyruvate  (cytosol)
   Genes: WP_075586600.1

7. Alcohol dehydrogenase  reverse rxn  acetaldehyde   ethanol (ALCD2ir), EC 1.1.1.71
   Acetaldehyde + H+ + NADH -> Ethanol + NAD+  (cytosol)
   Genes: WP_075585974.1

8. Alcohol dehydrogenase (ethanol) (ALCD2x), EC 1.1.1.71
   Ethanol + NAD+ <-> Acetaldehyde + H+ + NADH  (cytosol)
   Genes: WP_075585974.1